Citrulline-nitric oxide cycle

Organism: Oryza meridionalis
Source: Plant Reactome R-OME-5633340; GO: nitric oxide biosynthetic process (GO:0006809)

Inferred computationally, by protein orthology, from the curated rice pathway; names of forms and residue numbers follow that pathway's proteins.

Part of: Amino acid metabolism

Steps (the source gives no order; links and order are inferred where one step's product is used by another):

Step 1. L-arginine+NADPH+H++oxygen->L-citrulline+nitric oxide+NADP++H2O
Equation: L-Arg + NADPH + H+ + O2 => L-Cit + NO + NADP+ + H2O
Takes place in: plastid stroma
Catalysed by: OMERI02G09220, nitric-oxide synthase activity (EC 1.14.13.39)
Where:
  L-Arg = L-argininium(1+)
  L-Cit = L-citrulline zwitterion
  NO = nitric oxide
Leads to: step 2

Step 2. Conversion of L-citrulline to L-argininosuccinate
Equation: L-Asp + L-Cit + ATP => N-(L-Arginino)succinate + PPi + adenosine 5'-monophosphate
Takes place in: plastid stroma
Catalysed by: OMERI12G04380, argininosuccinate synthase activity (EC 6.3.4.5)
Where:
  L-Asp = L-aspartate(1-)
  N-(L-Arginino)succinate = (N(omega)-L-arginino)succinate(1-)
Follows, from another pathway: Conversion of L-Ornithine to L-citrulline (in Arginine biosynthesis)

Members (2): OMERI02G09220, OMERI12G04380